Protoheme biosynthesis in Denitromonas halophila

Class: Porphyrin-containing compound metabolism. Proteins placed by automatic annotation (unreviewed entries).

Sub-pathway: protoheme from protoporphyrin-IX
Step 1 of 1: protoporphyrin ferrochelatase (EC 4.98.1.1); coproporphyrin ferrochelatase (EC 4.99.1.9). Genes: hemH (FHP91_06355, A0A557QYN1)
  heme b + 2 H(+) = protoporphyrin IX + Fe(2+) [RHEA:22584]
  Fe-coproporphyrin III + 2 H(+) = coproporphyrin III + Fe(2+) [RHEA:49572]

Not placed at a step:
Other members. Genes: FHP91_18090 (A0A557QHF8)
